Polypeptide chain elongation in Pseudomonas fildesensis

Class: Protein biosynthesis. Proteins placed by automatic annotation (unreviewed entries).

Other members. Genes: efp (ACR52_14455, A0A0J8G1U8)
